superpathway of pyrimidine deoxyribonucleotides de novo biosynthesis (E. coli)

Organism: Cajanus Cajan
Source: PigeonpeaCyc enzyme list, placed on PMN pathways by enzyme name (computationally predicted pathway/genome database)

Steps:
[pyrimidine deoxyribonucleotides de novo biosynthesis II]
1. formate + CTP + H+ => dCTP + CO2 + H2O (EC 1.1.98.6; RXN0-723)
   no enzyme is linked to this step in the database
2. H+ + H2O + dCTP => ammonium + dUTP (EC 3.5.4.13; DCTP-DEAM-RXN)
   no enzyme is linked to this step in the database
3. formate + UTP + H+ => dUTP + CO2 + H2O (EC 1.1.98.6; RXN0-724)
   no enzyme is linked to this step in the database
4. dUTP + H2O => H+ + dUMP + diphosphate (EC 3.6.1.23, 3.6.1.9; DUTP-PYROP-RXN)
   enzyme: dUTP diphosphatase, encoded by CAJAN_10528.1
   follows step 2
5. a 5,10-methylenetetrahydrofolate + dUMP => dTMP + a 7,8-dihydrofolate (EC 2.1.1.45; THYMIDYLATESYN-RXN)
   enzyme: thymidylate synthase, encoded by CAJAN_35457.1, CAJAN_12023.1, CAJAN_41382.1
6. ATP + dTMP => ADP + dTDP (EC 2.7.4.12, 2.7.4.13, 2.7.4.9; DTMPKI-RXN)
   enzyme: dTMP kinase, encoded by CAJAN_13867.1
7. ATP + dTDP => ADP + dTTP (EC 2.7.4.6; DTDPKIN-RXN)
   no enzyme is linked to this step in the database
8. CDP + a reduced NrdH glutaredoxin-like protein => dCDP + an oxidized NrdH glutaredoxin-like protein + H2O (EC 1.17.4.1; RIBONUCLEOSIDE-DIP-REDUCTII-RXN)
   no enzyme is linked to this step in the database
   follows step 12
9. UDP + a reduced NrdH glutaredoxin-like protein => dUDP + an oxidized NrdH glutaredoxin-like protein + H2O (EC 1.17.4.1; RXN0-722)
   no enzyme is linked to this step in the database
[pyrimidine deoxyribonucleotides de novo biosynthesis I]
10. UDP + a reduced thioredoxin => dUDP + an oxidized thioredoxin + H2O (EC 1.17.4.1; UDPREDUCT-RXN)
   enzyme: ribonucleoside-diphosphate reductase, encoded by CAJAN_47923.1, CAJAN_08323.1, CAJAN_04645.1, CAJAN_35728.1, CAJAN_23478.1, CAJAN_04364.1
11. ATP + dUDP => ADP + dUTP (EC 2.7.4.6; DUDPKIN-RXN)
   no enzyme is linked to this step in the database
12. H2O + CTP => H+ + phosphate + CDP (EC 3.6.1.15; RXN-12195)
   no enzyme is linked to this step in the database
13. CDP + a reduced thioredoxin => dCDP + an oxidized thioredoxin + H2O (EC 1.17.4.1; CDPREDUCT-RXN)
   enzyme: ribonucleoside-diphosphate reductase, encoded by CAJAN_47923.1, CAJAN_08323.1, CAJAN_04645.1, CAJAN_35728.1, CAJAN_23478.1, CAJAN_04364.1
14. ATP + dCDP => ADP + dCTP (EC 2.7.4.6; DCDPKIN-RXN)
   no enzyme is linked to this step in the database

Genes (11): CAJAN_10528.1, CAJAN_35457.1, CAJAN_12023.1, CAJAN_41382.1, CAJAN_13867.1, CAJAN_47923.1, CAJAN_08323.1, CAJAN_04645.1, CAJAN_35728.1, CAJAN_23478.1, CAJAN_04364.1

Identifier: PWY0-166
Pathway class: Pyrimidine Deoxyribonucleotide De Novo Biosynthesis
Sub-pathways: pyrimidine deoxyribonucleotides de novo biosynthesis II; pyrimidine deoxyribonucleotides de novo biosynthesis I
Evidence in the reference record: experimental

Summary (from the reference record of this pathway):
General background: The de novo biosynthesis of pyrimidine deoxyribonucleotides concerns the conversion and interconversion of the pyrimidine ribonucleotides, i.e. UDP and CDP (compare pyrimidine ribonucleotides interconversion) to their various deoxy derivatives. Pyrimidine deoxyribonucleotides are building stones of the DNA and are involved in many other cellular processes considered of vital importance for plant growth and development [PMID 16669783] [PMID 14977572]. About the pathway: Many of the enzymes involved in this pathway have not yet been characterized in Arabidopsis thaliana or in other plants in general. Insofar the pathway as a whole is not fully supported by the scientific literature. Some of the enzymes such as nucleoside-diphosphate kinases (NDK's) contributing to the depicted pathway may overlap functionally with other similar pathways. The AtNDK-2 participating in the modification of pyrimidine and purine nucleotides [PMID 12506203] [PMID 15465053] has been identified and characterized in Arabidopsis thaliana, however, the full biochemical scope in terms of suitable substrates and involvement in other biosyntheses still awaits further research. It has already been shown that NDK's influence phytochrome mediated growth and developmental processes [PMID 15561724], interact with mitogen-activated protein kinases (MAPKs) to mitigate environmental stress caused by reactive oxygen species (ROS) [PMID 12506203] and are involved in auxin-regulated processes [PMID 15927941]. The bi-functional dihydrofolat reductase (DHFR)/thymidylate synthase (TS) involved in the interconversion of dUMP and dTMP pyrimidines has been identified in Arabidopsis however its biochemically characterization remains to be carried out [PMID 8374616]. One of the enzymes committed to catalyze the first steps in this pathway, the interconversion of pyrimidines such as UDP and CDP to their deoxygenated form, i.e. ribonucleotide reductase (RNR - EC 1.17.4.1) has been found to form a heterodimer consisting of two R1 (large subunit) and two R2 (small subunit) components. The large subunit of RNR is encoded by a single gene in Arabidopsis [PMID 7821432] whereas the small subunit of RNR is encoded by a small gene family of three genes [PMID 16399800]. Both subunits have been isolated and characterized [PMID 17346262] and their molecular function to express ribonucleotide reductase activity demonstrated as a protein complex [PMID 10542051].
